External stimuli response > pathogen > pattern-triggered immunity (PTI) network > fungal elicitor response > CERK1-LYK5 chitin receptor complex > component CERK1
Lotus japonicus, MapMan bin assignment (PLAZA 5.0)

Identifier: 26.9.1.2.1.2
Parent bin: External stimuli response > pathogen > pattern-triggered immunity (PTI) network > fungal elicitor response > CERK1-LYK5 chitin receptor complex

Genes assigned to this bin (3):
- Lj6g0011405
- Lj6g0024268
- LjContig00564g0009683
